Organism: Streptomyces griseoflavus Tu4000. Proteins placed by automatic annotation (unreviewed entries).

Sub-pathway: D-fructose 6-phosphate from N-acetylneuraminate
Step 5 of 5: glucosamine-6-phosphate deaminase (EC 3.5.99.6). Genes: nagB (SSRG_02007, D9XNQ0)
  alpha-D-glucosamine 6-phosphate + H2O = beta-D-fructose 6-phosphate + NH4(+) [RHEA:12172]

Pathway: N-acetylneuraminate degradation (amino-sugar metabolism) in Streptomyces griseoflavus Tu4000.
